RNA processing > organelle machinery > ribonuclease activities > polynucleotide phosphorylase (PNP)
Tripterygium wilfordii, MapMan bin assignment (PLAZA 5.0)

Identifier: 16.11.1.1
Parent bin: RNA processing > organelle machinery > ribonuclease activities

Genes assigned to this bin (3):
- TWI56G0079
- TWI32G0897
- TWI12G0035
